One subsystem of EMBL GEMs Bifidobacterium bombi DSM 19703, a genome-scale metabolic model of Bifidobacterium bombi DSM 19703: 6 reactions and 5 genes.
The model file names no subsystems; reactions are grouped by the subsystem or pathway that their identifiers have in BiGG, VMH, KEGG or MetaCyc, so a group may be only a fragment of its pathway.

- H2O + Two disacharide linked murein units, pentapeptide corsslinked tripeptide (A2pm->A2pm) (middle of chain) => Two linked disacharide pentapeptide and tripeptide murein units (uncrosslinked, middle of chain) in the periplasm. Murein L,D-endopeptidase (murein5px3p) (periplasm), no gene assigned.
- Two linked disacharide tetrapeptide and tripeptide murein units (uncrosslinked, middle of chain) => N-Acetyl-D-glucosamine(anhydrous)N-Acetylmuramyl-tripeptide + N-Acetyl-D-glucosamine(anhydrous)N-Acetylmuramyl-tetrapeptide in the periplasm. Murein lytic transglycosylase (murein4p3p) (periplasm), no gene assigned.
- N-Acetyl-D-glucosamine(anhydrous)N-Acetylmuramyl-tripeptide + H2O => L-alanine-D-glutamate-meso-2,6-diaminoheptanedioate + N-Acetyl-D-glucosamine(anhydrous)N-Acetylmuramic acid in the periplasm. N-Acetyl-D-glucosamine(anhydrous)N-Acetylmuramyl-tripeptide amidase (periplasm), no gene assigned.
- ATP [cytosol] + H2O [cytosol] + L-alanine-D-glutamate-meso-2,6-diaminoheptanedioate [periplasm] => L-alanine-D-glutamate-meso-2,6-diaminoheptanedioate [cytosol] + ADP [cytosol] + H+ [cytosol] + Phosphate [cytosol]. Tripeptide (LalaDgluMdap) transport via ABC system (periplasm), encoded by WP_044086600.1 and WP_044086903.1 and WP_044087729.1 and WP_044087731.1 and WP_052377301.1.
- L-alanine-D-glutamate-meso-2,6-diaminoheptanedioate + ATP + UDP-N-acetylmuramate => ADP + H+ + Phosphate + UDP-N-acetylmuramoyl-L-alanyl-D-gamma-glutamyl-meso-2,6-diaminopimelate in the cytosol. UDP-N-acetylmuramate:L-alanyl-gamma-D-glutamyl-meso-diaminopimelate ligase, no gene assigned.
- N-Acetyl-D-glucosamine(anhydrous)N-Acetylmuramyl-tetrapeptide + H2O => L-alanine-D-glutamate-meso-2,6-diaminoheptanedioate-D-alanine + N-Acetyl-D-glucosamine(anhydrous)N-Acetylmuramic acid in the periplasm. N-Acetyl-D-glucosamine(anhydrous)N-Acetylmuramyl-tetrapeptide amidase (periplasm), no gene assigned.

Genes: WP_044086600.1, WP_044086903.1, WP_044087729.1, WP_044087731.1, WP_052377301.1

Subsystem: Murein Recycling